MapMan bin: Vesicle trafficking > endocytic trafficking > ESCRT-mediated sorting > ESCRT-III complex > associated component VPS46/CHMP1
Species: Capsicum annuum
Database: MapMan bin assignment (PLAZA 5.0)
Identifier: 22.4.1.3.5
Parent bin: Vesicle trafficking > endocytic trafficking > ESCRT-mediated sorting > ESCRT-III complex

Genes assigned to this bin (2):
- CAN.G1668.7
- CAN.G635.23
